Lipid metabolism > fatty acid biosynthesis > endoplasmic reticulum-localized fatty acid elongase (FAE) system > fatty acid elongation complex > 3-ketoacyl-CoA reductase (KCR)
Oryza sativa ssp. indica, MapMan bin assignment (PLAZA 5.0)

Identifier: 5.1.6.1.1
Parent bin: Lipid metabolism > fatty acid biosynthesis > endoplasmic reticulum-localized fatty acid elongase (FAE) system > fatty acid elongation complex

Genes assigned to this bin (10):
OsR498G0204242200.01 OsR498G0407480900.01 OsR498G0408783200.01 OsR498G0612194000.01 OsR498G0612194600.01 OsR498G0612195000.01 OsR498G0612197200.01 OsR498G0612200000.01 OsR498G0612200600.01 OsR498G1120015100.01
